Organism: Catellatospora bangladeshensis. Proteins placed by automatic annotation (unreviewed entries).

Member: ribonucleoside-diphosphate reductase (EC 1.17.4.1). Genes: nrdB (Cba03nite_63980, A0A8J3JM66), Cba03nite_63970 (A0A8J3NMI1)
  a 2'-deoxyribonucleoside 5'-diphosphate + [thioredoxin]-disulfide + H2O = a ribonucleoside 5'-diphosphate + [thioredoxin]-dithiol [RHEA:23252]

Pathway: DNA replication (genetic information processing) in Catellatospora bangladeshensis.
